MapMan bin: Protein biosynthesis > organelle machinery > mitochondrial ribosome > small ribosomal subunit proteome > component mtRPS21 or psRPS21
Species: Solanum tuberosum
Database: MapMan bin assignment (PLAZA 5.0)
Identifier: 17.7.1.2.18
Parent bin: Protein biosynthesis > organelle machinery > mitochondrial ribosome > small ribosomal subunit proteome

Genes assigned to this bin (2):
- LOC102602305 (uncharacterized LOC102602305)
- LOC102594896 (uncharacterized LOC102594896)
